Organism: Pleomorphomonas SM30, genome GCA_003966995.1 (Alphaproteobacteria); 6 of 46 orthologous groups of one pathway present.

- Cas3, CRISPR-Cas type I system-associated endonuclease/helicase Cas3 (COG1203): OHA_1_04019 (BBE74388.1, 932 aa)
- Cas2, CRISPR/Cas system-associated endoribonuclease Cas2 (COG1343): OHA_1_04014 (BBE74383.1, 107 aa)
- Cas1, CRISPR-Cas system-associated integrase Cas1 (COG1518): OHA_1_04015 (BBE74384.1, 331 aa)
- Csa3, CRISPR-associated protein Csa3, CARF domain (COG3415): OHA_1_01480 (BBE71895.1, 128 aa), OHA_1_04231 (BBE74596.1, 128 aa)
- Csb1gr7, CRISPR-Cas system type I-G effector complex subunit Csb1, RAMP superfamily Cas7 group (COG5945): OHA_1_04017 (BBE74386.1, 368 aa)
- Csb5gr5, CRISPR-Cas system type I-G effector complex subunit Csb5, RAMP superfamily Cas5 group (COG5946): OHA_1_04016 (BBE74385.1, 722 aa)
Not found in this genome: Csm5 (COG1332), Cmr4 (COG1336), Csm3 (COG1337), Cas10 (COG1353), Cmr1 (COG1367), Csm2 (COG1421), Cas4 (COG1468), Csx1 (COG1517), Csm4 (COG1567), Cas6 (COG1583), Cmr6 (COG1604), Cas5 (COG1688), Cmr3 (COG1769), Cas7 (COG1857), Cas3 (COG2254), Cmr5 (COG3337), Cas9 (COG3513), Cas7 (COG3649), Csm6 (COG4006), Cas4 (COG4343), Cas6a (COG5551), Cas10d (COG5930), Cas12a (COG5931), Cas3f (COG5932), Cas5f (COG5933), Cas6e (COG5934), Cas6f (COG5935), Cas7f (COG5936), Cas8a4 (COG5937), Cas8b1 (COG5938), Cas8b2 (COG5939), Cas8b3 (COG5940), Cas8c (COG5941), Cas8e (COG5942), Cas8f (COG5943), Cas8g1 (COG5944), Csc1gr5 (COG5947), Csc2gr7 (COG5948), Cse2gr11 (COG5949), Csx10gr5 (COG5950)

Pathway or system: CRISPR-Cas system.
